One subsystem of EMBL GEMs Microbacteriaceae bacterium Alg239 V181, a genome-scale metabolic model of Microbacteriaceae bacterium Alg239 V181: 12 reactions and 9 genes.
The model file names no subsystems; reactions are grouped by the subsystem or pathway that their identifiers have in BiGG, VMH, KEGG or MetaCyc, so a group may be only a fragment of its pathway.

1. Glycolaldehyde dehydrogenase, EC 1.2.1.21
   Glycolaldehyde + H2O + NAD+ → Glycolate + 2 H+ + NADH  (cytosol)
   Genes: WP_071044300.1

2. 2-amino-4-hydroxy-6-hydroxymethyldihydropteridine diphosphokinase
   ATP + 2 Amino 4 hydroxy 6 hydroxymethyl 7 8 dihydropteridine → AMP + H+ + 2 Amino 4 hydroxy 6 hydroxymethyl 7 8 dihydropteridine diphosphate  (cytosol)
   Genes: WP_071045130.1

3. Dihydropteroate synthase, EC 2.5.1.15
   4-Aminobenzoate + 2 Amino 4 hydroxy 6 hydroxymethyl 7 8 dihydropteridine diphosphate → Dihydropteroate + Diphosphate  (cytosol)
   Genes: WP_071044888.1 or WP_071045130.1

4. Aminomethyltransferase, EC 2.1.2.10
   5-Formyltetrahydrofolate + H+ → H2O + 5,10-Methenyltetrahydrofolate  (cytosol)
   Genes: WP_071042912.1

5. Methenyltetrahydrofolate cyclohydrolase, EC 3.5.4.9
   H2O + 5,10-Methenyltetrahydrofolate ⇌ 10-Formyltetrahydrofolate + H+  (cytosol)
   Genes: WP_071044635.1

6. Formyltetrahydrofolate deformylase, EC 3.5.1.10
   10-Formyltetrahydrofolate + H2O → Formate + H+ + 5,6,7,8-Tetrahydrofolate  (cytosol)
   Genes: WP_071045181.1

7. Glycine Cleavage System, EC 2.1.2.10
   Glycine + NAD+ + 5,6,7,8-Tetrahydrofolate → CO2 + 5,10-Methylenetetrahydrofolate + NADH + Ammonium  (cytosol)
   Genes: WP_071042913.1

8. Methylenetetrahydrofolate dehydrogenase (NADP), EC 1.5.1.5
   5,10-Methylenetetrahydrofolate + NADP+ ⇌ 5,10-Methenyltetrahydrofolate + NADPH  (cytosol)
   Genes: WP_071044635.1

9. Tetrahydrofolate aminomethyltransferase, EC 2.1.2.10
   H2O + 5,10-Methenyltetrahydrofolate → 5-Formyltetrahydrofolate + H+  (cytosol)

10. 5 formethyltetrahydrofolate cyclo ligase, EC 6.3.3.2
   5-Formyltetrahydrofolate + ATP → ADP + 5,10-Methenyltetrahydrofolate + Phosphate  (cytosol)
   Genes: WP_071044516.1

11. Methylenetetrahydrofolate dehydrogenase  NAD, EC 1.5.1.15
   5,10-Methylenetetrahydrofolate + NAD+ → 5,10-Methenyltetrahydrofolate + NADH  (cytosol)
   Genes: WP_071044635.1

12. 5 10 methylenetetrahydrofolatereductase  NADPH, EC 1.5.1.20
   2 H+ + 5,10-Methylenetetrahydrofolate + NADPH → 5-Methyltetrahydrofolate + NADP+  (cytosol)
   Genes: WP_071044660.1

Genes: WP_071044888.1, WP_071045130.1, WP_071042912.1, WP_071044516.1, WP_071045181.1, WP_071044300.1, WP_071042913.1, WP_071044635.1, WP_071044660.1

Subsystem: Folate Metabolism